Carubv10007810m.g targets
Capsella rubella, PlantRegMap

Method: promoter motif matches that lie in conserved elements or pass the FunTFBS conservation filter

Targets with a functional binding site (FunTFBS) (18):
Carubv10000493m.g, Carubv10001175m.g, Carubv10006361m.g, Carubv10006500m.g, Carubv10008007m.g, Carubv10008926m.g, Carubv10009296m.g, Carubv10009629m.g, Carubv10009680m.g, Carubv10014915m.g, Carubv10014932m.g, Carubv10015017m.g, Carubv10015030m.g, Carubv10016353m.g, Carubv10022132m.g, Carubv10023044m.g, Carubv10026355m.g, Carubv10027561m.g

Targets with a motif in a conserved element (75):
Carubv10009182m.g Carubv10013574m.g Carubv10015978m.g Carubv10007085m.g Carubv10013773m.g Carubv10020884m.g Carubv10014733m.g Carubv10005237m.g Carubv10001159m.g Carubv10026124m.g Carubv10009036m.g Carubv10021993m.g Carubv10000194m.g Carubv10004635m.g Carubv10018372m.g Carubv10005408m.g Carubv10009290m.g Carubv10004197m.g Carubv10024300m.g Carubv10022709m.g Carubv10001707m.g Carubv10010711m.g Carubv10012274m.g Carubv10000972m.g Carubv10024124m.g
Carubv10007516m.g Carubv10015841m.g Carubv10006526m.g Carubv10017049m.g Carubv10004111m.g Carubv10018658m.g Carubv10020148m.g Carubv10027416m.g Carubv10014780m.g Carubv10012407m.g Carubv10020383m.g Carubv10010950m.g Carubv10028567m.g Carubv10005927m.g Carubv10004122m.g Carubv10026958m.g Carubv10005981m.g Carubv10014697m.g Carubv10013750m.g Carubv10025099m.g Carubv10009070m.g Carubv10000934m.g Carubv10009033m.g Carubv10005522m.g Carubv10025320m.g
Carubv10021011m.g Carubv10012415m.g Carubv10023454m.g Carubv10023277m.g Carubv10010151m.g Carubv10009464m.g Carubv10027439m.g Carubv10008719m.g Carubv10011320m.g Carubv10020513m.g Carubv10010001m.g Carubv10002070m.g Carubv10016752m.g Carubv10023039m.g Carubv10022129m.g Carubv10024738m.g Carubv10006263m.g Carubv10011251m.g Carubv10010778m.g Carubv10014773m.g Carubv10007382m.g Carubv10008346m.g Carubv10011596m.g Carubv10027030m.g Carubv10008816m.g
